Organism: Marchantia polymorpha
Source: MapMan bin assignment (MapMan store resource 538)

Factor (1):
mapoly0097s0041

PES-BOP1-WDR12 (PeBoW) complex (3):
mapoly0025s0073, mapoly0212s0005, mapoly0138s0023

ARPF2-ARRS1 complex (2):
mapoly0098s0050, mapoly0036s0028

Factor (1):
mapoly0082s0085

Factor (1):
mapoly0003s0009

Regulatory GTPase (1):
mapoly0056s0118

Regulatory GTPase (1):
mapoly0122s0018

Factor (1):
mapoly0009s0044

Factor (1):
mapoly0079s0016

Factor (1):
mapoly0132s0039

Factor (1):
mapoly0140s0011

Factor (1):
mapoly0043s0113

Factor (1):
mapoly0059s0023

Factor (1):
mapoly0001s0132

Regulatory GTPase (1):
mapoly0030s0053

MapMan bin: Protein biosynthesis > ribosome biogenesis > large ribosomal subunit (LSU) > LSU processome > pre-60S ribosomal subunit nuclear assembly
Identifier: 17.1.2.2.1
Parent bin: Protein biosynthesis > ribosome biogenesis > large ribosomal subunit (LSU) > LSU processome
Child terms with annotated genes: Protein biosynthesis > ribosome biogenesis > large ribosomal subunit (LSU) > LSU processome > pre-60S ribosomal subunit nuclear assembly > assembly factor (SSF1) (1); Protein biosynthesis > ribosome biogenesis > large ribosomal subunit (LSU) > LSU processome > pre-60S ribosomal subunit nuclear assembly > PES-BOP1-WDR12 (PeBoW) complex (3); Protein biosynthesis > ribosome biogenesis > large ribosomal subunit (LSU) > LSU processome > pre-60S ribosomal subunit nuclear assembly > ARPF2-ARRS1 assembly complex (2); Protein biosynthesis > ribosome biogenesis > large ribosomal subunit (LSU) > LSU processome > pre-60S ribosomal subunit nuclear assembly > assembly factor (NLE) (1); Protein biosynthesis > ribosome biogenesis > large ribosomal subunit (LSU) > LSU processome > pre-60S ribosomal subunit nuclear assembly > assembly factor (RID3) (1); Protein biosynthesis > ribosome biogenesis > large ribosomal subunit (LSU) > LSU processome > pre-60S ribosomal subunit nuclear assembly > regulatory GTPase (NOG1) (1); Protein biosynthesis > ribosome biogenesis > large ribosomal subunit (LSU) > LSU processome > pre-60S ribosomal subunit nuclear assembly > regulatory GTPase (NUG2) (1); Protein biosynthesis > ribosome biogenesis > large ribosomal subunit (LSU) > LSU processome > pre-60S ribosomal subunit nuclear assembly > assembly factor (NOP4) (1); Protein biosynthesis > ribosome biogenesis > large ribosomal subunit (LSU) > LSU processome > pre-60S ribosomal subunit nuclear assembly > assembly factor (NSA1) (1); Protein biosynthesis > ribosome biogenesis > large ribosomal subunit (LSU) > LSU processome > pre-60S ribosomal subunit nuclear assembly > assembly factor (RPF1) (1); Protein biosynthesis > ribosome biogenesis > large ribosomal subunit (LSU) > LSU processome > pre-60S ribosomal subunit nuclear assembly > assembly factor (EBP2) (1); Protein biosynthesis > ribosome biogenesis > large ribosomal subunit (LSU) > LSU processome > pre-60S ribosomal subunit nuclear assembly > assembly factor (NOP16) (1); Protein biosynthesis > ribosome biogenesis > large ribosomal subunit (LSU) > LSU processome > pre-60S ribosomal subunit nuclear assembly > assembly factor (NOP15) (1); Protein biosynthesis > ribosome biogenesis > large ribosomal subunit (LSU) > LSU processome > pre-60S ribosomal subunit nuclear assembly > assembly factor (SMO4) (1); Protein biosynthesis > ribosome biogenesis > large ribosomal subunit (LSU) > LSU processome > pre-60S ribosomal subunit nuclear assembly > regulatory GTPase (NUG1/NSN1) (1)
